Tricarboxylic acid cycle in Rhodovastum atsumiense

Class: Carbohydrate metabolism. Proteins placed by automatic annotation (unreviewed entries).

Sub-pathway: isocitrate from oxaloacetate
Step 1 of 2: citrate synthase (unknown stereospecificity) (EC 2.3.3.16); citrate (Si)-synthase (EC 2.3.3.1). Genes: gltA (F1189_16240, A0A5M6IUC0)
  oxaloacetate + acetyl-CoA + H2O = citrate + CoA + H(+) [RHEA:16845]
Step 1 of 2: citrate synthase (unknown stereospecificity) (EC 2.3.3.16); citrate (Si)-synthase (EC 2.3.3.1); 2-methylcitrate synthase (EC 2.3.3.5). Genes: prpC (F1189_00995, A0A5M6J294)
  oxaloacetate + acetyl-CoA + H2O = citrate + CoA + H(+) [RHEA:16845]
  propanoyl-CoA + oxaloacetate + H2O = (2S,3S)-2-methylcitrate + CoA + H(+) [RHEA:23780]
Step 2 of 2: aconitate hydratase (EC 4.2.1.3); 2-methylisocitrate dehydratase (EC 4.2.1.99). Genes: acnA (F1189_05695, A0A5M6IZC9)
  citrate = D-threo-isocitrate [RHEA:10336]
  (2S,3R)-3-hydroxybutane-1,2,3-tricarboxylate = 2-methyl-cis-aconitate + H2O [RHEA:17941]

Sub-pathway: succinate from succinyl-CoA (ligase route)
Step 1 of 1: succinate--CoA ligase (ADP-forming) (EC 6.2.1.5); succinate--CoA ligase (GDP-forming) (EC 6.2.1.4). Genes: sucD (F1189_19280, A0A5M6IQE3)
  succinate + ATP + CoA = succinyl-CoA + ADP + phosphate [RHEA:17661]
  GTP + succinate + CoA = succinyl-CoA + GDP + phosphate [RHEA:22120]
Step 1 of 1: succinate--CoA ligase (ADP-forming) (EC 6.2.1.5); succinate--CoA ligase (GDP-forming) (EC 6.2.1.4); malate--CoA ligase (EC 6.2.1.9). Genes: sucC (F1189_19285, A0A5M6IRH2)
  succinate + ATP + CoA = succinyl-CoA + ADP + phosphate [RHEA:17661]
  GTP + succinate + CoA = succinyl-CoA + GDP + phosphate [RHEA:22120]
  (S)-malate + ATP + CoA = (S)-malyl-CoA + ADP + phosphate [RHEA:26193]

Sub-pathway: fumarate from succinate (eukaryal route)
Step 1 of 1: succinate dehydrogenase (EC 1.3.5.1). Genes: F1189_10365 (A0A5M6IVG1), F1189_10370 (A0A5M6IWS0)
  a quinone + succinate = fumarate + a quinol [RHEA:40523]

Sub-pathway: (S)-malate from fumarate
Step 1 of 1: fumarate hydratase (EC 4.2.1.2). Genes: fumC (F1189_22430, A0A5M6IQK3)
  (S)-malate = fumarate + H2O [RHEA:12460]

Not placed at a step:
Other members. Genes: sdhD (F1189_10375, A0A5M6IY47)
